Organism: Ziziphus jujuba
Source: PlantRegMap
Method: promoter motif matches that lie in conserved elements or pass the FunTFBS conservation filter

Targets with a functional binding site (FunTFBS) (7):
LOC107405410, LOC107425577, LOC107405480, LOC107407393, LOC107417913, LOC107419870, LOC107419806

Targets with a motif in a conserved element (80):
LOC107405384, LOC107405772, LOC107406428, LOC107406429, LOC107406443, LOC107406455, LOC107406499, LOC107406532, LOC107406548, LOC107406891, LOC107407107, LOC107407146, LOC107407191, LOC107407212, LOC107407514, LOC107407662, LOC107408954, LOC107411183, LOC107411193, LOC107411496, LOC107411804, LOC107411970, LOC107412092, LOC107412289, LOC107412761,
LOC107413218, LOC107413423, LOC107414281, LOC107414611, LOC107415211, LOC107415239, LOC107415321, LOC107415646, LOC107415679, LOC107416151, LOC107416761, LOC107418172, LOC107418277, LOC107418278, LOC107418402, LOC107419619, LOC107420053, LOC107420363, LOC107421435, LOC107422432, LOC107422474, LOC107422959, LOC107423337, LOC107423479, LOC107423934,
LOC107424587, LOC107424690, LOC107424844, LOC107424892, LOC107424911, LOC107424966, LOC107425438, LOC107425481, LOC107425875, LOC107426049, LOC107426060, LOC107426136, LOC107426725, LOC107427038, LOC107427616, LOC107429840, LOC107430404, LOC107430819, LOC107430836, LOC107431256, LOC107431492, LOC107431938, LOC107432496, LOC107432572, LOC107433221,
LOC107434157, LOC107434917, LOC107434918, TRNAD-GUC, TRNAR-GCG

Regulon: LOC107419813 targets
Product: protein CUP-SHAPED COTYLEDON 3
